L-proline degradation into L-glutamate in Sutcliffiella cohnii

Class: Amino-acid degradation. Proteins placed by automatic annotation (unreviewed entries).

Sub-pathway: L-glutamate from L-proline
Step 1 of 2: proline dehydrogenase (EC 1.5.5.2). Genes: BC6307_18880 (A0A223KUZ7)
  L-proline + a quinone = (S)-1-pyrroline-5-carboxylate + a quinol + H(+) [RHEA:23784]
Step 2 of 2: L-glutamate gamma-semialdehyde dehydrogenase (EC 1.2.1.88). Genes: rocA (BC6307_00210, A0A223KKB1)
  L-glutamate 5-semialdehyde + NAD(+) + H2O = L-glutamate + NADH + 2 H(+) [RHEA:30235]
